5-methoxycarbonylmethyl-2-thiouridine-tRNA biosynthesis in Baudoinia panamericana UAMH 10762

Class: tRNA modification. Proteins placed by automatic annotation (unreviewed entries).

Member: molybdopterin synthase sulfurtransferase (EC 2.8.1.11); molybdopterin-synthase adenylyltransferase (EC 2.7.7.80). Genes: uba4 (BAUCODRAFT_71821, M2MGD9)
  [molybdopterin-synthase sulfur-carrier protein]-C-terminal Gly-Gly-AMP + S-sulfanyl-L-cysteinyl-[cysteine desulfurase] + AH2 = [molybdopterin-synthase sulfur-carrier protein]-C-terminal-Gly-aminoethanethioate + L-cysteinyl-[cysteine desulfurase] + A + AMP + 2 H(+) [RHEA:48612]
  [molybdopterin-synthase sulfur-carrier protein]-C-terminal Gly-Gly + ATP + H(+) = [molybdopterin-synthase sulfur-carrier protein]-C-terminal Gly-Gly-AMP + diphosphate [RHEA:43616]
Member: tRNA carboxymethyluridine synthase (EC 2.3.1.311). Genes: BAUCODRAFT_68402 (M2LRE8)
  uridine(34) in tRNA + acetyl-CoA + S-adenosyl-L-methionine + H2O = 5-(carboxymethyl)uridine(34) in tRNA + 5'-deoxyadenosine + L-methionine + CoA + 2 H(+) [RHEA:61020]
Other members. Genes: NCS6 (BAUCODRAFT_104479, M2LT93), BAUCODRAFT_66893 (M2LTJ5), BAUCODRAFT_148121 (M2MY89), BAUCODRAFT_27940 (M2MYE7), BAUCODRAFT_46874 (M2NDS5), BAUCODRAFT_426117 (M2NGK3), URM1 (BAUCODRAFT_32481, M2NHD7)
